NAD(+) biosynthesis in Homoserinimonas hongtaonis

Class: Cofactor biosynthesis. Proteins placed by automatic annotation (unreviewed entries).

Sub-pathway: nicotinate D-ribonucleotide from nicotinate
Step 1 of 1: nicotinate phosphoribosyltransferase (EC 6.3.4.21). Genes: DF220_12260 (A0A2U1SX18)
  5-phospho-alpha-D-ribose 1-diphosphate + nicotinate + ATP + H2O = nicotinate beta-D-ribonucleotide + ADP + phosphate + diphosphate [RHEA:36163]

Sub-pathway: quinolinate from iminoaspartate
Step 1 of 1: quinolinate synthase (EC 2.5.1.72). Genes: nadA (DF220_02600, A0A2U1SZ13)
  iminosuccinate + dihydroxyacetone phosphate = quinolinate + phosphate + 2 H2O + H(+) [RHEA:25888]

Sub-pathway: nicotinate D-ribonucleotide from quinolinate
Step 1 of 1: nicotinate-nucleotide diphosphorylase (carboxylating) (EC 2.4.2.19). Genes: DF220_02595 (A0A2U1SYZ0)
  nicotinate beta-D-ribonucleotide + CO2 + diphosphate = quinolinate + 5-phospho-alpha-D-ribose 1-diphosphate + 2 H(+) [RHEA:12733]

Sub-pathway: deamido-NAD(+) from nicotinate D-ribonucleotide
Step 1 of 1: nicotinate-nucleotide adenylyltransferase (EC 2.7.7.18). Genes: nadD (DF220_02875, A0A2U1SZ40)
  nicotinate beta-D-ribonucleotide + ATP + H(+) = deamido-NAD(+) + diphosphate [RHEA:22860]

Sub-pathway: NAD(+) from deamido-NAD(+) (L-Gln route)
Step 1 of 1: NAD(+) synthase (glutamine-hydrolyzing) (EC 6.3.5.1). Genes: nadE (DF220_02305, A0A2U1SYU2)
  deamido-NAD(+) + L-glutamine + ATP + H2O = L-glutamate + AMP + diphosphate + NAD(+) + H(+) [RHEA:24384]
